Pathway: Biosynthesis of enediyne antibiotics - Actinoplanes ianthinogenes
KEGG pathway aih01059
Organism: Actinoplanes ianthinogenes (Prokaryotes > Bacteria > Actinomycetota > Actinoplanes)
Derived from the reference map by orthology, which does not show that the pathway is active here.
Class: Metabolism > Metabolism of terpenoids and polyketides

Enediyne natural products are potent antitumor antibiotics produced by a variety of Actinomycetes. Enediyne has a unique structure consisting of three building blocks: aromatic, sugar and enediyne core. The enediyne core contains two acetylenic groups conjugated to a double bond in a 9- or 10-membered ring, and it is synthesized by an iterative type I polyketide synthase and other tailoring proteins. The 10-membered enediyne such as calicheamicin also contains an allylic trisulfide group, which acts as a trigger for diradical formation. This diagram shows the biosynthesis of C-1027, maduropeptin, neocarzinostatin, kedarcidin and calicheamicin. Some aromatic moieties are synthesized via iterative type I polyketide synthases, and others are derived from chorismate and aromatic amino acids such as tyrosine and azatyrosine. Finally, the aromatic and sugar building blocks are attached to the enediyne core by acyltransferases, condensation enzymes and glucosyltransferases.

## Reactions
  2-Hydroxy-5-methyl-1-naphthoate => 2,7-Dihydroxy-5-methyl-1-naphthoate. 2-Hydroxy-5-methyl-1-naphthoate + 2 Reduced ferredoxin + 2 H+ + Oxygen <=> 2,7-Dihydroxy-5-methyl-1-naphthoate + 2 Oxidized ferredoxin + H2O (R10796, EC 1.14.15.31). Catalysed by 2-hydroxy-5-methyl-1-naphthoate 7-hydroxylase: Aiant_18010.
  (S)-beta-Tyrosyl-[pcp] => (S)-3-Chloro-beta-tyrosyl-[pcp]. (S)-beta-Tyrosyl-[pcp] + FADH2 + Cl- + Oxygen + H+ <=> (S)-3-Chloro-beta-tyrosyl-[pcp] + FAD + 2 H2O (R11368, EC 1.14.19.-). Catalysed by flavin reductase: Aiant_18130.
  (R)-2-Aza-beta-tyrosyl-[pcp] => (R)-2-Aza-3-chloro-beta-tyrosyl-[pcp]. (R)-2-Aza-beta-tyrosyl-[pcp] + FADH2 + Cl- + Oxygen + H+ <=> (R)-2-Aza-3-chloro-beta-tyrosyl-[pcp] + FAD + 2 H2O (R11393, EC 1.14.19.-). Catalysed by flavin reductase: Aiant_18130.
  Malonyl-CoA => 3-Hydroxyhexadeca-4,6,8,10,12,14-hexaenoyl-[acp]. 8 Malonyl-CoA + 7 NADPH + 7 H+ + Acyl-carrier protein <=> 3-Hydroxyhexadeca-4,6,8,10,12,14-hexaenoyl-[acp] + 8 CoA + 8 CO2 + 6 H2O + 7 NADP+ (R11435). Catalysed by enediyne polyketide synthase: Aiant_18150.
  3-Hydroxyhexadeca-4,6,8,10,12,14-hexaenoyl-[acp] => 1,3,5,7,9,11,13-Pentadecaheptaene. 3-Hydroxyhexadeca-4,6,8,10,12,14-hexaenoyl-[acp] <=> 1,3,5,7,9,11,13-Pentadecaheptaene + CO2 + Acyl-carrier protein (R11436). Catalysed by enediyne core biosynthesis thioesterase: Aiant_18140.

## Other genes on the map
  Aiant_18020: microsomal epoxide hydrolase [K21159]
  Aiant_56160: microsomal epoxide hydrolase [K21159]
  Aiant_72580: microsomal epoxide hydrolase [K21159]
  Aiant_87120: microsomal epoxide hydrolase [K21159]
  Aiant_18170: hypothetical protein [K21160]
  Aiant_18160: enediyne biosynthesis protein [K21161]
  Aiant_18110: RNA-binding protein [K21162]
  Aiant_18100: hypothetical protein [K21163]
  Aiant_18120: cytochrome P450 [K21164]
  Aiant_18230: hypothetical protein [K21165]
  Aiant_18240: oxidoreductase [K21166]
  Aiant_18210: wyosine base formation [K21167]
  Aiant_17920: hypothetical protein [K21186]

## Compounds on the reference map, across all species
L-Tyrosine; Malonyl-CoA; Chorismate; D-Mannose 1-phosphate; 6-Methylsalicylate; C-1027 Chromophore; Aromatized C-1027 chromophore; dTDP-4-dimethylamino-4,6-dideoxy-5-C-methyl-D-allose; 3,4-Dihydro-7-methoxy-2-methylene-3-oxo-2H-1,4-benzoxazine-5-carbonyl-CoA; (S)-3-Chloro-4,5-dihydroxy-beta-phenylalanyl-[pcp]; 3,4-Dihydro-7-methoxy-2-methylene-3-oxo-2H-1,4-benzoxazine-5-carboxylic acid; Calicheamicin gamma(1)I; Neocarzinostatin chromophore; 2-Amino-2-deoxyisochorismate; 3-(1-Carboxyvinyloxy)anthranilate; (S)-3-Chloro-beta-tyrosyl-[pcp]; 2-Hydroxy-7-methoxy-5-methyl-1-naphthoate; 2-Hydroxy-7-methoxy-5-methyl-1-naphthoyl-CoA; 2-Hydroxy-5-methyl-1-naphthoate; 2,7-Dihydroxy-5-methyl-1-naphthoate; Maduropeptin chromophore; Kedarcidin chromophore; 3,4-Dihydro-2-methylene-3-oxo-2H-1,4-benzoxazine-5-carboxylate; 3,4-Dihydro-7-hydroxy-2-methylene-3-oxo-2H-1,4-benzoxazine-5-carboxylate; (S)-beta-Tyrosine; (S)-beta-Tyrosyl-[pcp]; 3-(4-Hydroxyphenyl)-3-oxopropanoyl-[pcp]; 6-Methylsalicylyl-CoA; 3,6-Dimethylsalicylyl-CoA; NDP-D-mannose; NDP-4-oxo-6-deoxy-D-mannose; NDP-2,6-dideoxy-D-glycero-hex-2-enos-4-ulose; NDP-2-amino-4-oxo-2,6-dideoxy-D-galactose; NDP-2-amino-2,6-dideoxy-D-galactose; NDP-2-methylamino-2,6-dideoxy-D-galactose; 3,6,8-Trihydroxy-2-naphthoate; 3,6,7,8-Tetrahydroxy-2-naphthoate; 3-Hydroxy-6,7,8-trimethoxy-2-naphthoate; 3-Hydroxy-7,8-dimethoxy-6-isopropoxy-2-naphthoate; 3-Hydroxy-7,8-dimethoxy-6-isopropoxy-2-naphthoyl-CoA; Azatyrosine; (R)-2-Aza-beta-tyrosine; (R)-2-Aza-beta-tyrosyl-[pcp]; (R)-2-Aza-3-chloro-beta-tyrosyl-[pcp]; Calicheamicinone; Calicheamicin T0; 4-Deoxy-4-thio-alpha-D-digitoxosyl-calicheamicin T0; Calicheamicin PsAg; Calicheamicin alpha1(I); Calicheamicin alpha3(I); Orsellinate-[acp]; 2-Methoxyorsellinate-[acp]; 5-Iodo-2-methoxyorsellinate-[acp]; 3-Hydroxy-5-iodo-2-methoxyorsellinate-[acp]; 5-Iodo-2,3-dimethoxyorsellinate-[acp]; dTDP-4-hydroxyamino-4,6-dideoxy-alpha-D-glucose; dTDP-4-deoxy-4-thio-alpha-D-digitoxose; dTDP-3-O-methyl-beta-L-rhamnose; dTDP-4-ethylamino-3-O-methyl-2,4-dideoxy-L-threo-pentopyranose; 3-Hydroxyhexadeca-4,6,8,10,12,14-hexaenoyl-[acp]; 1,3,5,7,9,11,13-Pentadecaheptaene; 3-(2-Chloro-3-hydroxy-4-methoxyphenyl)-3-hydroxypropanoyl-[pcp]; dTDP-madurosamine

## Modules complete in this genome
  9-membered enediyne core biosynthesis, malonyl-CoA => 3-hydroxyhexadeca-4,6,8,10,12,14-hexaenoyl-ACP => 9-membered enediyne core (M00824)

## Related pathways
  Phenylalanine, tyrosine and tryptophan biosynthesis; Polyketide sugar unit biosynthesis; Pyruvate metabolism
